CDP-diacylglycerol biosynthesis in Aestuariirhabdus litorea

Class: Phospholipid metabolism. Proteins placed by automatic annotation (unreviewed entries).

Sub-pathway: CDP-diacylglycerol from sn-glycerol 3-phosphate
Step 1 of 3: glycerol-3-phosphate 1-O-acyltransferase (EC 2.3.1.15). Genes: plsB (D0544_08745, A0A3P3VT30)
  sn-glycerol 3-phosphate + an acyl-CoA = a 1-acyl-sn-glycero-3-phosphate + CoA [RHEA:15325]
Step 3 of 3: phosphatidate cytidylyltransferase (EC 2.7.7.41). Genes: D0544_08575 (A0A3P3VQU4)
  a 1,2-diacyl-sn-glycero-3-phosphate + CTP + H(+) = a CDP-1,2-diacyl-sn-glycerol + diphosphate [RHEA:16229]
